MapMan bin: Vesicle trafficking > ER export trafficking > Coat protein II (COPII) coatomer machinery > coat protein recruiting > small GTPase (Sar1)
Species: Magnolia biondii
Database: MapMan bin assignment (PLAZA 5.0)
Identifier: 22.1.1.2.1
Parent bin: Vesicle trafficking > ER export trafficking > Coat protein II (COPII) coatomer machinery > coat protein recruiting

Genes assigned to this bin (3):
- MBI10_g34305_MAGBIO
- MBI17_g34575_MAGBIO
- MBI19_g24820_MAGBIO
